L-methionine biosynthesis via salvage pathway in Dufourea novaeangliae

Class: Amino-acid biosynthesis. Proteins placed by automatic annotation (unreviewed entries).

Sub-pathway: L-methionine from S-methyl-5-thio-alpha-D-ribose 1-phosphate
Step 1 of 6: S-methyl-5-thioribose-1-phosphate isomerase (EC 5.3.1.23). Genes: WN55_11183 (A0A154PE20)
  5-(methylsulfanyl)-alpha-D-ribose 1-phosphate = 5-(methylsulfanyl)-D-ribulose 1-phosphate [RHEA:19989]
Step 3 of 6: acireductone synthase (EC 3.1.3.77). Genes: WN55_10548 (A0A154P461)
  5-methylsulfanyl-2,3-dioxopentyl phosphate + H2O = 1,2-dihydroxy-5-(methylsulfanyl)pent-1-en-3-one + phosphate [RHEA:21700]
Step 5 of 6: acireductone dioxygenase (Ni(2+)-requiring) (EC 1.13.11.53); acireductone dioxygenase (Fe(2+)-requiring) (EC 1.13.11.54). Genes: WN55_01983 (A0A154PF83)
  1,2-dihydroxy-5-(methylsulfanyl)pent-1-en-3-one + O2 = 3-(methylsulfanyl)propanoate + CO + formate + 2 H(+) [RHEA:14161]
  1,2-dihydroxy-5-(methylsulfanyl)pent-1-en-3-one + O2 = 4-methylsulfanyl-2-oxobutanoate + formate + 2 H(+) [RHEA:24504]
